One subsystem of AGORA2 Bacillus smithii 7 3 47FAA, a genome-scale metabolic model of Bacillus smithii 7 3 47FAA, version 2.01: 4 reactions and 5 genes.

1. (5-Glutamyl)-peptide:amino-acid 5-glutamyltransferase, EC 2.3.2.2
   L-3-Cyanoalanine + L-glutamate + proton <-> gamma-Glutamyl-beta-cyanoalanine + Water  (cytosol)
   Genes: HMPREF1015_RS01325
   MetaNetX MNXR74185

2. (5-Glutamyl)-peptide:amino-acid 5-glutamyltransferase, EC 2.3.2.2
   L-3-Cyanoalanine + L-glutamate + 2 proton -> gamma-Glutamyl-3-aminopropiononitrile + Carbon dioxide + Water  (cytosol)
   Genes: HMPREF1015_RS01325
   MetaNetX MNXR79647

3. Alanyl Aminopeptidase (Cys-Gly), EC 3.4.11.1, 3.4.11.2, 3.4.11.23, 3.4.13.-, 3.4.13.18
   L-cysteinylglycine + Water -> L-cysteine + Glycine  (cytosol)
   Genes: (HMPREF1015_RS02230 or HMPREF1015_RS11205) or HMPREF1015_RS05725 or HMPREF1015_RS13970
   Rhea 28786; KEGG R00899; MetaNetX MNXR95828

4. Gamma-glutamyltransferase, EC 2.3.2.2
   L-cysteinylglycine + L-glutamate -> Reduced glutathione + Water  (cytosol)
   Genes: HMPREF1015_RS01325
   MetaNetX MNXR31648

Genes: HMPREF1015_RS01325, HMPREF1015_RS02230, HMPREF1015_RS11205, HMPREF1015_RS05725, HMPREF1015_RS13970

Subsystem: Glutathione metabolism